Organism: Miscanthus sinensis
Source: MapMan bin assignment (PLAZA 5.0)

Class-C-I (8):
Misin01G404800, Misin02G412200, Misin01G404900, Misin05G079600, Misin02G391800, Misin05G079800, Misin01G308000, MisinT351900

Class-P (2):
Misin02G415700, MisinT528600

Class-ER (2):
Misin09G087100, Misin12G093600

Class-C-II (2):
Misin05G041600 Misin05G041700

Class-C-III (2):
Misin07G513900, Misin08G286500

Class-C-V (1):
Misin04G302100

Class-C-VI (3):
Misin01G452500, Misin16G190700, Misin17G190900

Class-M-I (1):
Misin08G301900

MapMan bin: Protein homeostasis > protein quality control > smallHsp holdase chaperone activities
Identifier: 19.1.8
Parent bin: Protein homeostasis > protein quality control
Child terms with annotated genes: Protein homeostasis > protein quality control > smallHsp holdase chaperone activities > class-C-I protein (8); Protein homeostasis > protein quality control > smallHsp holdase chaperone activities > class-P protein (2); Protein homeostasis > protein quality control > smallHsp holdase chaperone activities > class-ER protein (2); Protein homeostasis > protein quality control > smallHsp holdase chaperone activities > class-C-II protein (2); Protein homeostasis > protein quality control > smallHsp holdase chaperone activities > class-C-III protein (2); Protein homeostasis > protein quality control > smallHsp holdase chaperone activities > class-C-V protein (1); Protein homeostasis > protein quality control > smallHsp holdase chaperone activities > class-C-VI protein (3); Protein homeostasis > protein quality control > smallHsp holdase chaperone activities > class-M-I protein (1)
